Tyrosine metabolism in Gibberella zeae (strain PH-1 / ATCC MYA-4620 / FGSC 9075 / NRRL 31084)
Subsystem of Path2Models BMID000000141470, a genome-scale metabolic model of Gibberella zeae (strain PH-1 / ATCC MYA-4620 / FGSC 9075 / NRRL 31084). It holds 42 reactions and 34 genes.
The model assigns no subsystems; reactions are grouped by the KEGG pathway of their KEGG reaction, so a group may be only a fragment of its pathway. Arrows are two-way because the pipeline did not curate directions.

1. L-tyrosine:2-oxoglutarate aminotransferase, EC 2.6.1.1, 2.6.1.5, 2.6.1.57, 2.6.1.9
   2-oxoglutarate + L-tyrosine zwitterion <-> 3-(4-hydroxyphenyl)pyruvate + L-glutamate  (intracellular)
   Genes: FG01285_1 or FG09739_1 or FG10746_1 or FG09647_1
   KEGG R00734

2. 4-Hydroxyphenylpyruvate:oxygen oxidoreductase (hydroxylating,decarboxylating), EC 1.13.11.27
   CO(2) + homogentisate <-> 3-(4-hydroxyphenyl)pyruvate + dioxygen  (intracellular)
   Genes: FG03879_1 or FG05703_1 or FG06001_1
   KEGG R02521

3. L-Tyrosine:oxygen oxidoreductase (deaminating), EC 1.4.3.2
   H(+) + H2O + dioxygen + L-tyrosine zwitterion <-> H(+) + NH4(+) + 3-(4-hydroxyphenyl)pyruvate + hydrogen peroxide  (intracellular)
   Genes: FG01285_1 or FG09647_1 or FG09739_1 or FG10746_1
   KEGG R00729

4. L-tyrosine:pyruvate aminotransferase, EC 2.6.1.58
   pyruvate + L-tyrosine zwitterion <-> 3-(4-hydroxyphenyl)pyruvate + L-alanine zwitterion  (intracellular)
   Genes: FG01285_1 or FG09647_1 or FG09739_1 or FG10746_1
   KEGG R09254

5. L-Normetanephrine:oxygen oxidoreductase (deaminating) (copper-containing), EC 1.4.3.4
   H2O + dioxygen + L-Normetanephrine <-> NH4(+) + 3-methoxy-4-hydroxyphenylglycolaldehyde + hydrogen peroxide  (intracellular)
   Genes: FG05272_1
   KEGG R04893

6. 3-Methoxy-4-hydroxyphenylglycolaldehyde:NAD+ oxidoreductase, EC 1.2.1.3, 1.2.1.5
   2 H(+) + NADH(2-) + vanillylmandelate <-> 3-methoxy-4-hydroxyphenylglycolaldehyde + H2O + NAD(+)  (intracellular)
   Genes: FG02273_1
   KEGG R04891

7. 3-Methoxy-4-hydroxyphenylglycolaldehyde:NADP+ oxidoreductase, EC 1.2.1.5
   H(+) + H(+) + vanillylmandelate + NADPH <-> 3-methoxy-4-hydroxyphenylglycolaldehyde + H2O + NADP(+)  (intracellular)
   Genes: FG02273_1
   KEGG R04892

8. L-Metanephrine:oxygen oxidoreductase (deaminating) (flavin-containing), EC 1.4.3.4
   H(+) + H2O + dioxygen + Metanephrine <-> H(+) + 3-methoxy-4-hydroxyphenylglycolaldehyde + hydrogen peroxide + methylammonium  (intracellular)
   Genes: FG05272_1
   KEGG R04894

9. 4-[(1R)-1-Hydroxy-2-(methylamino)ethyl]-1,2-benzenediol:oxygen oxidoreductase(deaminating)(flavin-containing), EC 1.4.3.4
   H2O + R-adrenaline + dioxygen <-> 3,4-dihydroxymandelaldehyde + hydrogen peroxide + methylammonium  (intracellular)
   Genes: FG05272_1
   KEGG R02919

10. 4-[(1R)-2-Amino-1-hydroxyethyl]-1,2-benzenediol:oxygen oxidoreductase(deaminating)(flavin-containing), EC 1.4.3.4
   H(+) + H2O + dioxygen + noradrenaline <-> H(+) + NH4(+) + 3,4-dihydroxymandelaldehyde + hydrogen peroxide  (intracellular)
   Genes: FG05272_1
   KEGG R02532

11. 3,4-Dihydroxymandelaldehyde:NAD+ oxidoreductase, EC 1.2.1.3, 1.2.1.5
   H(+) + H(+) + NADH(2-) + 3,4-dihydroxymandelate <-> 3,4-dihydroxymandelaldehyde + H2O + NAD(+)  (intracellular)
   Genes: FG02273_1
   KEGG R04882

12. 3,4-Dihydroxymandelaldehyde:NADP+ oxidoreductase, EC 1.2.1.5
   H(+) + H(+) + 3,4-dihydroxymandelate + NADPH <-> 3,4-dihydroxymandelaldehyde + H2O + NADP(+)  (intracellular)
   Genes: FG02273_1
   KEGG R04883

13. 3,4-dihydroxyphenylethyleneglycol:NAD+ oxidoreductase, EC 1.1.1.1
   3,4-dihydroxyphenylethyleneglycol + NAD(+) <-> H(+) + NADH(2-) + 3,4-dihydroxymandelaldehyde  (intracellular)
   Genes: FG02291_1 or FG10200_1 or FG10855_1 or FG11557_1
   KEGG R04880

14. Succinate-semialdehyde:NAD+ oxidoreductase, EC 1.2.1.16, 1.2.1.24
   2 H(+) + NADH(2-) + succinate(2-) <-> 4-oxobutanoate + H2O + NAD(+)  (intracellular)
   Genes: FG00854_1
   KEGG R00713

15. 3,4-Dihydroxyphenylacetaldehyde:NAD+ oxidoreductase, EC 1.2.1.29, 1.2.1.3, 1.2.1.5
   2 H(+) + NADH(2-) + (3,4-dihydroxyphenyl)acetate <-> 3,4-dihydroxyphenylacetaldehyde + H2O + NAD(+)  (intracellular)
   Genes: FG02273_1
   KEGG R03300

16. 3,4-Dihydroxyphenylacetaldehyde:NADP+ oxidoreductase, EC 1.2.1.5
   H(+) + H(+) + NADPH + (3,4-dihydroxyphenyl)acetate <-> 3,4-dihydroxyphenylacetaldehyde + H2O + NADP(+)  (intracellular)
   Genes: FG02273_1
   KEGG R03302

17. 4-(2-Aminoethyl)-1,2-benzenediol:oxygen oxidoreductase(deaminating)(flavin-containing), EC 1.4.3.21, 1.4.3.4, 1.4.3.6, 1.4.9.2
   H2O + dopamine + dioxygen <-> 3,4-dihydroxyphenylacetaldehyde + NH4(+) + hydrogen peroxide  (intracellular)
   Genes: FG05272_1 or FG02271_1 or FG02279_1 or FG03278_1 or FG10677_1
   KEGG R04300

18. 3-Methoxytyramine:oxygen oxidoreductase (deaminating) (copper-containing), EC 1.4.3.4
   H2O + 3-methoxytyramine + dioxygen <-> NH4(+) + hydrogen peroxide + (4-hydroxy-3-methoxyphenyl)acetaldehyde  (intracellular)
   Genes: FG05272_1
   KEGG R04890

19. 3-Methoxy-4-hydroxyphenylacetaldehyde:NAD+ oxidoreductase, EC 1.2.1.5
   H2O + (4-hydroxy-3-methoxyphenyl)acetaldehyde + NAD(+) <-> H(+) + H(+) + NADH(2-) + homovanillate  (intracellular)
   Genes: FG02273_1
   KEGG R04888

20. S-Adenosyl-L-methionine:catechol O-methyltransferase, EC 2.1.1.6
   H(+) + S-adenosyl-L-homocysteine + homovanillate <-> S-adenosyl-L-methionine + (3,4-dihydroxyphenyl)acetate  (intracellular)
   Genes: FG00244_1
   KEGG R03304

21. S-Adenosyl-L-methionine:catechol O-methyltransferase, EC 2.1.1.6
   2 H(+) + S-adenosyl-L-homocysteine + L-Normetanephrine <-> H(+) + S-adenosyl-L-methionine + noradrenaline  (intracellular)
   Genes: FG00244_1
   KEGG R02534

22. S-Adenosyl-L-methionine:catechol O-methyltransferase, EC 2.1.1.6
   2 H(+) + S-adenosyl-L-homocysteine + Metanephrine <-> H(+) + S-adenosyl-L-methionine + R-adrenaline  (intracellular)
   Genes: FG00244_1
   KEGG R02920

23. S-Adenosyl-L-methionine:catechol O-methyltransferase, EC 2.1.1.6
   2 H(+) + S-adenosyl-L-homocysteine + vanillylmandelate <-> H(+) + S-adenosyl-L-methionine + 3,4-dihydroxymandelate  (intracellular)
   Genes: FG00244_1
   KEGG R04887

24. S-Adenosyl-L-methionine:catechol O-methyltransferase, EC 2.1.1.6
   H(+) + S-adenosyl-L-homocysteine + 3-methoxy-4-hydroxyphenylglycol <-> S-adenosyl-L-methionine + 3,4-dihydroxyphenylethyleneglycol  (intracellular)
   Genes: FG00244_1
   KEGG R04881

25. S-Adenosyl-L-methionine:catechol O-methyltransferase, EC 2.1.1.6
   H(+) + S-adenosyl-L-homocysteine + 3-methoxytyramine <-> S-adenosyl-L-methionine + dopamine  (intracellular)
   Genes: FG00244_1
   KEGG R04301

26. R03943, EC 2.1.1.-
   H(+) + S-adenosyl-L-homocysteine + Hordenine <-> S-adenosyl-L-methionine + N-methyltyraminium  (intracellular)
   Genes: FG00501_1
   KEGG R03943

27. 3,4-Dihydroxy-L-phenylalanine carboxy-lyase, EC 4.1.1.25, 4.1.1.28
   H(+) + L-dopa zwitterion <-> CO(2) + dopamine  (intracellular)
   Genes: FG05295_1
   KEGG R02080

28. L-tyrosine carboxy-lyase (tyramine-forming), EC 4.1.1.25, 4.1.1.28
   H(+) + L-tyrosine zwitterion <-> CO(2) + tyramine  (intracellular)
   Genes: FG05295_1
   KEGG R00736

29. Tyramine:oxygen oxidoreductase(deaminating)(flavin-containing), EC 1.4.3.21, 1.4.3.22, 1.4.3.4, 1.4.3.6, 1.4.9.2
   H2O + dioxygen + tyramine <-> NH4(+) + hydrogen peroxide + (4-hydroxyphenyl)acetaldehyde  (intracellular)
   Genes: FG05272_1 or FG02271_1 or FG02279_1 or FG03278_1 or FG10677_1
   KEGG R02382

30. 4-Hydroxyphenylacetaldehyde:NAD+ oxidoreductase, EC 1.2.1.29, 1.2.1.5, 1.2.1.53
   H2O + (4-hydroxyphenyl)acetaldehyde + NAD(+) <-> 2 H(+) + NADH(2-) + 4-hydroxyphenylacetate  (intracellular)
   Genes: FG02273_1
   KEGG R02695

31. 4-Hydroxyphenylacetaldehyde:NADP+ oxidoreductase, EC 1.2.1.5
   H2O + (4-hydroxyphenyl)acetaldehyde + NADP(+) <-> H(+) + H(+) + 4-hydroxyphenylacetate + NADPH  (intracellular)
   Genes: FG02273_1
   KEGG R02697

32. 3-Methoxy-4-hydroxyphenylacetaldehyde:NADP+ oxidoreductase, EC 1.2.1.5
   H2O + (4-hydroxy-3-methoxyphenyl)acetaldehyde + NADP(+) <-> H(+) + H(+) + homovanillate + NADPH  (intracellular)
   Genes: FG02273_1
   KEGG R04889

33. Succinate-semialdehyde:NADP+ oxidoreductase, EC 1.2.1.16, 1.2.1.79
   2 H(+) + succinate(2-) + NADPH <-> 4-oxobutanoate + H2O + NADP(+)  (intracellular)
   Genes: FG00854_1
   KEGG R00714

34. 4-hydroxy-2-oxo-heptandioate succinate semialdehyde-lyase (pyruvate-forming), EC 4.1.2.-, 4.1.2.n4
   4-oxobutanoate + pyruvate <-> 4-hydroxy-2-ketopimelate  (intracellular)
   Genes: FG01221_1 or FG11518_1
   KEGG R01645, R01647

35. Gentisate:oxygen 1,2-oxidoreductase (decyclizing), EC 1.13.11.4
   H(+) + 3-maleylpyruvate <-> dioxygen + 2,5-dihydroxybenzoate  (intracellular)
   Genes: FG04775_1
   KEGG R02656

36. Homogentisate:oxygen 1,2-oxidoreductase (decyclizing), EC 1.13.11.5
   H(+) + 4-maleylacetoacetate <-> homogentisate + dioxygen  (intracellular)
   Genes: FG02347_1 or FG06450_1 or FG08358_1
   KEGG R02519

37. 5,6-dihydroxyindole:oxygen oxidoreductase, EC 1.14.18.1
   2 H2O + 2 indole-5,6-quinone <-> 2 5,6-dihydroxyindole + dioxygen  (intracellular)
   Genes: FG01988_1 or FG03801_1 or FG11450_1
   KEGG R04884

38. L-Tyrosine,L-dopa:oxygen oxidoreductase, EC 1.10.3.1, 1.14.18.1
   L-dopa zwitterion + dioxygen + L-tyrosine zwitterion <-> L-dopaquinone zwitterion + H2O + L-dopa zwitterion  (intracellular)
   Genes: FG01988_1 or FG03801_1 or FG11450_1
   KEGG R02078

39. 1,2-Benzenediol:oxygen oxidoreductase, EC 1.10.3.1, 1.14.18.1
   dioxygen + 2 L-tyrosine zwitterion <-> 2 L-dopa zwitterion  (intracellular)
   Genes: FG01988_1 or FG03801_1 or FG11450_1
   KEGG R00031, R00731

40. L-Tyrosine,tetrahydrobiopterin:oxygen oxidoreductase (3-hydroxylating), EC 1.14.16.2
   5,6,7,8-tetrahydrobiopterin + dioxygen + L-tyrosine zwitterion <-> H2O + D-erythro-7,8-dihydrobiopterin + L-dopa zwitterion  (intracellular)
   Genes: FG01988_1 or FG03801_1 or FG11450_1
   KEGG R01815

41. 4-Maleylacetoacetate cis-trans-isomerase, EC 5.2.1.2
   4-maleylacetoacetate <-> 4-fumarylacetoacetate(2-)  (intracellular)
   Genes: FG02852_1
   KEGG R03181

42. 4-fumarylacetoacetate fumarylhydrolase, EC 3.7.1.2
   H2O + 4-fumarylacetoacetate(2-) <-> H(+) + acetoacetate + fumarate(2-)  (intracellular)
   Genes: FG02851_1 or FG04968_1 or FG06449_1
   KEGG R01364